# RNA processing > organelle machinery > RNA modification > rRNA methylation > rRNA methyltransferase (CMAL)

Organism: Dioscorea dumetorum
Source: MapMan bin assignment (PLAZA 5.0)

Genes assigned to this bin (1):
- DDU274G0666

Identifier: 16.11.3.2.1
Parent bin: RNA processing > organelle machinery > RNA modification > rRNA methylation
